A KEGG organism pathway
Organism: Halorubrum ezzemoulense (Prokaryotes > Archaea > Methanobacteriota > Halorubrum)
Projected from a reference pathway through KEGG orthologs, so not all of it need apply to this organism.

Reaction sequence 1:
(1) L-Aspartate => Iminoaspartate. L-Aspartate + Oxygen <=> Iminoaspartate + Hydrogen peroxide (R00481, EC 1.4.3.16). Catalysed by L-aspartate oxidase: EO776_11005.
(2) Iminoaspartate => Quinolinate. Quinolinate + 2 H2O + Orthophosphate <=> Iminoaspartate + Glycerone phosphate (R04292, EC 2.5.1.72). Catalysed by quinolinate synthase: nadA (EO776_11010).
(3) Quinolinate => Nicotinate D-ribonucleotide. Nicotinate D-ribonucleotide + Diphosphate + CO2 <=> Quinolinate + 5-Phospho-alpha-D-ribose 1-diphosphate (R03348, EC 2.4.2.19). Catalysed by nicotinate-nucleotide pyrophosphorylase (carboxylating): nadC (EO776_11000).
(4) Nicotinate D-ribonucleotide <=> Deamino-NAD+. ATP + Nicotinate D-ribonucleotide <=> Diphosphate + Deamino-NAD+ (R03005, EC 2.7.7.1). Catalysed by nicotinamide-nucleotide adenylyltransferase: EO776_05385.
(5) Deamino-NAD+ => NAD+. ATP + Deamino-NAD+ + Ammonia <=> AMP + Diphosphate + NAD+ (R00189, EC 6.3.1.5). Catalysed by NAD+ synthase: nadE (EO776_09030), EO776_00605. Alternatively: ATP + Deamino-NAD+ + L-Glutamine + H2O <=> AMP + Diphosphate + NAD+ + L-Glutamate (R00257, EC 6.3.5.1). Catalysed by NAD+ synthase (glutamine-hydrolysing): EO776_17145.

Further reactions:
  Maleamate => Maleic acid. Maleic acid + Ammonia <=> Maleamate + H2O (R03540, EC 3.5.1.107). Catalysed by maleamate amidohydrolase: EO776_16390.
  Succinate semialdehyde => Succinate. Succinate semialdehyde + NAD+ + H2O <=> Succinate + NADH + H+ (R00713, EC 1.2.1.16). Catalysed by succinate-semialdehyde dehydrogenase / glutarate-semialdehyde dehydrogenase: EO776_09310.
  Succinate semialdehyde => Succinate. Succinate semialdehyde + NADP+ + H2O <=> Succinate + NADPH + H+ (R00714, EC 1.2.1.16, 1.2.1.79). Catalysed by succinate-semialdehyde dehydrogenase / glutarate-semialdehyde dehydrogenase: EO776_09310.
  Nicotinate D-ribonucleotide <=> Nicotinate. Nicotinate D-ribonucleotide + Diphosphate + ADP + Orthophosphate <=> Nicotinate + 5-Phospho-alpha-D-ribose 1-diphosphate + ATP + H2O + H+ (R01724, EC 6.3.4.21). Catalysed by nicotinate phosphoribosyltransferase: EO776_13570.
  Nicotinate D-ribonucleotide => Nicotinate D-ribonucleoside. Nicotinate D-ribonucleotide + H2O <=> Nicotinate D-ribonucleoside + Orthophosphate (R03346, EC 3.1.3.5). Catalysed by 5'/3'-nucleotidase: surE (EO776_12935), surE (EO776_08215); 5'-nucleotidase / UDP-sugar diphosphatase: EO776_08525.
  Nicotinamide D-ribonucleotide <=> NAD+. ATP + Nicotinamide D-ribonucleotide <=> Diphosphate + NAD+ (R00137, EC 2.7.7.1). Catalysed by nicotinamide-nucleotide adenylyltransferase: EO776_05385.
  NAD+ => NADP+. ATP + NAD+ <=> ADP + NADP+ (R00104, EC 2.7.1.23). Catalysed by NAD+ kinase: EO776_09060, EO776_04405.
  Nicotinamide D-ribonucleotide => Nicotinate D-ribonucleotide. Nicotinamide D-ribonucleotide + H2O <=> Nicotinate D-ribonucleotide + Ammonia (R02322, EC 3.5.1.42). Catalysed by nicotinamide-nucleotide amidase: EO776_09410.
  Nicotinamide D-ribonucleotide => Nicotinamide-beta-riboside. Nicotinamide D-ribonucleotide + H2O <=> Nicotinamide-beta-riboside + Orthophosphate (R02323, EC 3.1.3.5). Catalysed by 5'/3'-nucleotidase: surE; 5'-nucleotidase / UDP-sugar diphosphatase: EO776_08525.

The pathway described above: Nicotinate and nicotinamide metabolism - Halorubrum ezzemoulense
KEGG pathway hezz00760
Class: Metabolism > Metabolism of cofactors and vitamins
